Glutathione biosynthesis in Pseudomonas fildesensis

Class: Sulfur metabolism. Proteins placed by automatic annotation (unreviewed entries).

Sub-pathway: glutathione from L-cysteine and L-glutamate
Step 1 of 2: glutamate--cysteine ligase (EC 6.3.2.2). Genes: gshA (ACR52_14725, A0A0J8G141)
  L-cysteine + L-glutamate + ATP = gamma-L-glutamyl-L-cysteine + ADP + phosphate + H(+) [RHEA:13285]
Step 2 of 2: glutathione synthase (EC 6.3.2.3). Genes: gshB (ACR52_07490, A0A0J8G5J8)
  gamma-L-glutamyl-L-cysteine + glycine + ATP = glutathione + ADP + phosphate + H(+) [RHEA:13557]
